Cellulose degradation in Bifiguratus adelaidae

Class: Glycan metabolism. Proteins placed by automatic annotation (unreviewed entries).

Other members. Genes: BZG36_05126 (A0A261XUB4), BZG36_05039 (A0A261XUH4), BZG36_04882 (A0A261XVM8), BZG36_04403 (A0A261XVT5), BZG36_00279 (A0A261Y7Q8)
